# Amino acid metabolism > biosynthesis > aspartate family > aspartate-derived amino acids > threonine

Organism: Zostera marina
Source: MapMan bin assignment (PLAZA 5.0)

Amino acid metabolism > biosynthesis > aspartate family > aspartate-derived amino acids > threonine > threonine synthase (1):
Zosma05g23860

Identifier: 4.1.2.2.7
Parent bin: Amino acid metabolism > biosynthesis > aspartate family > aspartate-derived amino acids
Child terms with annotated genes: Amino acid metabolism > biosynthesis > aspartate family > aspartate-derived amino acids > threonine > threonine synthase (1)
